MapMan bin: Photosynthesis > photophosphorylation > photosystem II > repair and reassembly cycle > repair factor (PPL1)
Species: Carica papaya
Database: MapMan bin assignment (PLAZA 5.0)
Identifier: 1.1.1.4.4
Parent bin: Photosynthesis > photophosphorylation > photosystem II > repair and reassembly cycle

Genes assigned to this bin (1):
- Cpa.g.sc1.346
